CTP biosynthesis via de novo pathway in Gramella jeungdoensis

Class: Pyrimidine metabolism. Proteins placed by automatic annotation (unreviewed entries).

Sub-pathway: UDP from UMP (UMPK route)
Step 1 of 1: UMP kinase (EC 2.7.4.22). Genes: pyrH (E2488_05160, A0A4Y8ASU2)
  UMP + ATP = UDP + ADP [RHEA:24400]

Sub-pathway: CTP from UDP
Step 2 of 2: CTP synthase (glutamine hydrolyzing) (EC 6.3.4.2). Genes: pyrG (E2488_08040, A0A4Y8AVE6)
  UTP + L-glutamine + ATP + H2O = CTP + L-glutamate + ADP + phosphate + 2 H(+) [RHEA:26426]
  L-glutamine + H2O = L-glutamate + NH4(+) [RHEA:15889]
  UTP + NH4(+) + ATP = CTP + ADP + phosphate + 2 H(+) [RHEA:16597]
